MapMan bin: Vesicle trafficking > post-Golgi trafficking > vesicle tethering > RAB-GTPase membrane association > RAB-GDI displacement factor (GDF) activities
Species: Davidia involucrata
Database: MapMan bin assignment (PLAZA 5.0)
Identifier: 22.3.4.4.3
Parent bin: Vesicle trafficking > post-Golgi trafficking > vesicle tethering > RAB-GTPase membrane association
Child terms with annotated genes: Vesicle trafficking > post-Golgi trafficking > vesicle tethering > RAB-GTPase membrane association > RAB-GDI displacement factor (GDF) activities > A-class Rab-GDF protein (2); Vesicle trafficking > post-Golgi trafficking > vesicle tethering > RAB-GTPase membrane association > RAB-GDI displacement factor (GDF) activities > B-G-class Rab-GDF protein (10); Vesicle trafficking > post-Golgi trafficking > vesicle tethering > RAB-GTPase membrane association > RAB-GDI displacement factor (GDF) activities > H-class Rab-GDF protein (2)

Vesicle trafficking > post-Golgi trafficking > vesicle tethering > RAB-GTPase membrane association > RAB-GDI displacement factor (GDF) activities > A-class Rab-GDF protein (2):
Dinv35553, Dinv37131

Vesicle trafficking > post-Golgi trafficking > vesicle tethering > RAB-GTPase membrane association > RAB-GDI displacement factor (GDF) activities > B-G-class Rab-GDF protein (10):
- Dinv35408
- Dinv42312
- Dinv30390
- Dinv44622
- Dinv40919
- Dinv08150
- Dinv37923
- Dinv22469
- Dinv20291
- Dinv10576

Vesicle trafficking > post-Golgi trafficking > vesicle tethering > RAB-GTPase membrane association > RAB-GDI displacement factor (GDF) activities > H-class Rab-GDF protein (2):
Dinv14935, Dinv12314
